Pathway: Ubiquinone and other terpenoid-quinone biosynthesis - Ehrlichia muris
KEGG pathway emr00130
Organism: Ehrlichia muris (Prokaryotes > Bacteria > Alphaproteobacteria > Ehrlichia)
Derived from the reference map by orthology, which does not show that the pathway is active here.
Class: Metabolism > Metabolism of cofactors and vitamins

Ubiquinone (UQ), also called coenzyme Q, and plastoquinone (PQ) are electron carriers in oxidative phosphorylation and photosynthesis, respectively. The quinoid nucleus of ubiquinone is derived from the shikimate pathway; 4-hydroxybenzoate is directly formed from chorismate in bacteria, while it can be formed from either chorismate or tyrosine in yeast. The following biosynthesis of terpenoid moiety involves reactions of prenylation, decarboxylation, and three hydroxylations alternating with three methylations. The order of these reactions are somewhat different between bacteria and yeast. Phylloquinone (vitamin K1), menaquinone (vitamin K2), and tocopherol (vitamin E) are fat-soluble vitamins. Phylloquinone is a compound present in all photosynthetic plants serving as a cofactor for photosystem I-mediated electron transport. Menaquinone is an obligatory component of the electron-transfer pathway in bacteria.

Ubiquinone biosynthesis, prokaryotes, chorismate (+ polyprenyl-PP) => ubiquinol (module M00117, partly present)
1. Chorismate <=> 4-Hydroxybenzoate. Reaction R01302. No gene is listed for this step.
2. 4-Hydroxybenzoate + all-trans-Polyprenyl diphosphate => 4-Hydroxy-3-polyprenylbenzoate. all-trans-Polyprenyl diphosphate + 4-Hydroxybenzoate <=> 4-Hydroxy-3-polyprenylbenzoate + Diphosphate (R05000, EC 2.5.1.39). Catalysed by 4-hydroxybenzoate polyprenyltransferase: EMUR_03065.
3. 4-Hydroxy-3-polyprenylbenzoate => 2-Polyprenylphenol. Reaction R04985. No gene is listed for this step.
4. 2-Polyprenylphenol => 2-Polyprenyl-6-hydroxyphenol. Reaction R08768. No gene is listed for this step.
5. 2-Polyprenyl-6-hydroxyphenol => 2-Polyprenyl-6-methoxyphenol. 2-Polyprenyl-6-hydroxyphenol + S-Adenosyl-L-methionine <=> 2-Polyprenyl-6-methoxyphenol + S-Adenosyl-L-homocysteine (R08769, EC 2.1.1.222). Catalysed by 2-polyprenyl-6-hydroxyphenyl methylase / 3-demethylubiquinone-9 3-methyltransferase: EMUR_02175.
6. 2-Polyprenyl-6-methoxyphenol => 2-Methoxy-6-all-trans-polyprenyl-1,4-benzoquinol. 2-Polyprenyl-6-methoxyphenol + Oxygen <=> 2-Methoxy-6-all-trans-polyprenyl-1,4-benzoquinol + H2O (R12658, EC 1.14.13.-). Catalysed by 2-octaprenyl-6-methoxyphenol hydroxylase: EMUR_04790.
7. 2-Methoxy-6-all-trans-polyprenyl-1,4-benzoquinol => 5-Methoxy-2-methyl-3-(all-trans-polyprenyl)benzene-1,4-diol. S-Adenosyl-L-methionine + 2-Methoxy-6-all-trans-polyprenyl-1,4-benzoquinol <=> S-Adenosyl-L-homocysteine + 5-Methoxy-2-methyl-3-(all-trans-polyprenyl)benzene-1,4-diol (R09737, EC 2.1.1.201). Catalysed by demethylmenaquinone methyltransferase / 2-methoxy-6-polyprenyl-1,4-benzoquinol methylase: EMUR_04095.
8. 5-Methoxy-2-methyl-3-(all-trans-polyprenyl)benzene-1,4-diol => 3-Demethylubiquinol. 5-Methoxy-2-methyl-3-(all-trans-polyprenyl)benzene-1,4-diol + Reduced acceptor + Oxygen <=> 3-Demethylubiquinol + Acceptor + H2O (R12067, EC 1.14.99.60). Catalysed by 3-demethoxyubiquinol 3-hydroxylase: EMUR_01130.
9. 3-Demethylubiquinol => Ubiquinol. S-Adenosyl-L-methionine + 3-Demethylubiquinol <=> S-Adenosyl-L-homocysteine + Ubiquinol (R12657, EC 2.1.1.64). Catalysed by 2-polyprenyl-6-hydroxyphenyl methylase / 3-demethylubiquinone-9 3-methyltransferase: EMUR_02175.

Further reactions
* Demethylmenaquinol => Menaquinol. Demethylmenaquinol + S-Adenosyl-L-methionine <=> Menaquinol + S-Adenosyl-L-homocysteine (R09736, EC 2.1.1.163). Catalysed by demethylmenaquinone methyltransferase / 2-methoxy-6-polyprenyl-1,4-benzoquinol methylase: EMUR_04095.
* Links 2-Polyprenyl-3-methyl-6-methoxy-1,4-benzoquinone and 2-Polyprenyl-3-methyl-5-hydroxy-6-methoxy-1,4-benzoquinone. 2-Polyprenyl-3-methyl-6-methoxy-1,4-benzoquinone + Reduced acceptor + Oxygen <=> 2-Polyprenyl-3-methyl-5-hydroxy-6-methoxy-1,4-benzoquinone + Acceptor + H2O (R08775, EC 1.14.13.-). Catalysed by 3-demethoxyubiquinol 3-hydroxylase: EMUR_01130.
* 2-Polyprenyl-6-methoxyphenol + Oxygen <=> 2-Polyprenyl-6-methoxy-1,4-benzoquinone + H2O (R08773, EC 1.14.13.-). Catalysed by 2-octaprenyl-6-methoxyphenol hydroxylase: EMUR_04790.
* 2-Polyprenyl-6-methoxy-1,4-benzoquinone + S-Adenosyl-L-methionine <=> 2-Polyprenyl-3-methyl-6-methoxy-1,4-benzoquinone + S-Adenosyl-L-homocysteine (R08774). Catalysed by demethylmenaquinone methyltransferase / 2-methoxy-6-polyprenyl-1,4-benzoquinol methylase: EMUR_04095.
